# Cellular respiration > tricarboxylic acid cycle > succinate dehydrogenase complex > SDH2-type iron-sulphur component

Organism: Galdieria sulphuraria
Source: MapMan bin assignment (Mercator4 X4, Ensembl Plants 39)

Genes assigned to this bin (1):
- Gasu_20110 (succinate dehydrogenase (ubiquinone) iron-sulfur protein)

Identifier: 2.3.6.2
Parent bin: Cellular respiration > tricarboxylic acid cycle > succinate dehydrogenase complex
